AGORA2 Roseburia faecis ERR1022321: Histidine metabolism
Organism: Roseburia faecis ERR1022321
10 reactions and 10 genes.

reaction | equation | compartment | EC | gene rule | PMID
ATPPRT: ATP phosphoribosyltransferase | ATP + 5-Phospho-alpha-D-ribose 1-diphosphate => Diphosphate + 1-(5-Phosphoribosyl)-ATP | cytosol | 2.4.2.17 | ERR1022321.contigs.RAST.CDS.3191 or (ERR1022321.contigs.RAST.CDS.3192 and unknown gene) | -
PRATPP: phosphoribosyl-ATP pyrophosphatase | Water + 1-(5-Phosphoribosyl)-ATP => proton + Diphosphate + 1-(5-Phosphoribosyl)-AMP | cytosol | 3.6.1.31 | ERR1022321.contigs.RAST.CDS.3188 and ERR1022321.contigs.RAST.CDS.3188 | -
PRAMPC: phosphoribosyl-AMP cyclohydrolase | Water + 1-(5-Phosphoribosyl)-AMP => 1-(5-Phosphoribosyl)-5-[(5-phosphoribosylamino)methylideneamino]imidazole-4-carboxamide | cytosol | 3.5.4.19 | ERR1022321.contigs.RAST.CDS.3188 and ERR1022321.contigs.RAST.CDS.3188 | -
PRMICI: 1-(5-phosphoribosyl)-5-[(5-phosphoribosylamino)methylideneamino)imidazole-4-carboxamide isomerase | 1-(5-Phosphoribosyl)-5-[(5-phosphoribosylamino)methylideneamino]imidazole-4-carboxamide <=> 5-[(5-phospho-1-deoxyribulos-1-ylamino)methylideneamino]-1-(5-phosphoribosyl)imidazole-4-carboxamide | cytosol | 5.3.1.16 | ERR1022321.contigs.RAST.CDS.3188 or ERR1022321.contigs.RAST.CDS.1343 | -
IG3PS: Imidazole-glycerol-3-phosphate synthase | L-glutamine + 5-[(5-phospho-1-deoxyribulos-1-ylamino)methylideneamino]-1-(5-phosphoribosyl)imidazole-4-carboxamide => 5-Amino-1-(5-Phospho-D-ribosyl)imidazole-4-carboxamide + D-erythro-1-(Imidazol-4-yl)glycerol 3-phosphate + L-glutamate + proton | cytosol | 2.4.2.- | ERR1022321.contigs.RAST.CDS.3014 and ERR1022321.contigs.RAST.CDS.3015 | -
IGPDH: imidazoleglycerol-phosphate dehydratase | D-erythro-1-(Imidazol-4-yl)glycerol 3-phosphate => Water + 3-(Imidazol-4-yl)-2-oxopropyl phosphate | cytosol | 4.2.1.19 | ERR1022321.contigs.RAST.CDS.3189 | -
HSTPTr: Histidinol-phosphate aminotransferase (EC 2.6.1.9) | 2-Oxoglutarate + L-Histidinol phosphate <=> L-glutamate + 3-(Imidazol-4-yl)-2-oxopropyl phosphate | cytosol | 2.6.1.9 | ERR1022321.contigs.RAST.CDS.1026 and unknown gene | -
HISTP: histidinol-phosphatase | Water + L-Histidinol phosphate => L-Histidinol + hydrogenphosphate | cytosol | 3.1.3.15 | ERR1022321.contigs.RAST.CDS.2019 | -
HISTDOX: L-histidinol:NAD+ oxidoreductase | L-Histidinol + Nicotinamide adenine dinucleotide <=> proton + L-Histidinal + Nicotinamide adenine dinucleotide - reduced | cytosol | - | ERR1022321.contigs.RAST.CDS.3190 | -
HISTLOX: L-histidinal:NAD+ oxidoreductase | Water + L-Histidinal + Nicotinamide adenine dinucleotide => 2 proton + L-histidine + Nicotinamide adenine dinucleotide - reduced | cytosol | - | ERR1022321.contigs.RAST.CDS.3190 | -

Genes: ERR1022321.contigs.RAST.CDS.3191, ERR1022321.contigs.RAST.CDS.3192, ERR1022321.contigs.RAST.CDS.3190, ERR1022321.contigs.RAST.CDS.2019, ERR1022321.contigs.RAST.CDS.1026, ERR1022321.contigs.RAST.CDS.3014, ERR1022321.contigs.RAST.CDS.3015, ERR1022321.contigs.RAST.CDS.3189, ERR1022321.contigs.RAST.CDS.3188, ERR1022321.contigs.RAST.CDS.1343